Protein lipoylation via endogenous pathway in Saccharothrix texasensis

Class: Protein modification. Proteins placed by automatic annotation (unreviewed entries).

Sub-pathway: protein N(6)-(lipoyl)lysine from octanoyl-[acyl-carrier-protein]
Step 1 of 2: lipoyl(octanoyl) transferase (EC 2.3.1.181). Genes: lipB (EDD40_3049, A0A3N1H5C3), lipB (EDD40_6750, A0A3N1HFS3)
  octanoyl-[ACP] + L-lysyl-[protein] = N(6)-octanoyl-L-lysyl-[protein] + holo-[ACP] + H(+) [RHEA:17665]
Step 2 of 2: lipoyl synthase (EC 2.8.1.8). Genes: lipA (EDD40_3056, A0A3N1H5B6)
  [[Fe-S] cluster scaffold protein carrying a second [4Fe-4S](2+) cluster] + N(6)-octanoyl-L-lysyl-[protein] + 2 oxidized [2Fe-2S]-[ferredoxin] + 2 S-adenosyl-L-methionine + 4 H(+) = [[Fe-S] cluster scaffold protein] + N(6)-[(R)-dihydrolipoyl]-L-lysyl-[protein] + 4 Fe(3+) + 2 hydrogen sulfide + 2 5'-deoxyadenosine + 2 L-methionine + 2 reduced [2Fe-2S]-[ferredoxin] [RHEA:16585]
